Ndc80
Organism: Rattus norvegicus (translated from human by orthology)
Evidence: text mining, prediction, high-throughput screens or automatic expansion of pathway diagrams; not curated as such by hand
Identifier: A0A0G2K254

Text-mined or predicted regulation:
- Prkacb acts on Ndc80 [NetworKIN; PMID 17570479]
- Transcription factors without a cited paper, each regulates transcription of Ndc80: Ets1, Fos, Foxa1, Tfap2c, Tp53 [PAZAR, DoRothEA confidence D]